Protein lipoylation via endogenous pathway in Caldicellulosiruptor owensensis OL

Class: Protein modification. Proteins placed by automatic annotation (unreviewed entries).

Sub-pathway: protein N(6)-(lipoyl)lysine from octanoyl-[acyl-carrier-protein]
Step 1 of 2: lipoyl(octanoyl) transferase (EC 2.3.1.181). Genes: lipB (Calow_0561, E4Q4P9)
  octanoyl-[ACP] + L-lysyl-[protein] = N(6)-octanoyl-L-lysyl-[protein] + holo-[ACP] + H(+) [RHEA:17665]
Step 2 of 2: lipoyl synthase (EC 2.8.1.8). Genes: lipA (Calow_0562, E4Q4Q0)
  [[Fe-S] cluster scaffold protein carrying a second [4Fe-4S](2+) cluster] + N(6)-octanoyl-L-lysyl-[protein] + 2 oxidized [2Fe-2S]-[ferredoxin] + 2 S-adenosyl-L-methionine + 4 H(+) = [[Fe-S] cluster scaffold protein] + N(6)-[(R)-dihydrolipoyl]-L-lysyl-[protein] + 4 Fe(3+) + 2 hydrogen sulfide + 2 5'-deoxyadenosine + 2 L-methionine + 2 reduced [2Fe-2S]-[ferredoxin] [RHEA:16585]
